Organism: Selaginella moellendorffii
Source: MapMan bin assignment (PLAZA 5.0)

Genes assigned to this bin (4):
SMO239G0065, SMO361G0175, SMO116G0174, SMO365G0048

MapMan bin: Solute transport > carrier-mediated transport > nucleoside transporter (ENT)
Identifier: 24.2.16
Parent bin: Solute transport > carrier-mediated transport
